GMP biosynthesis via salvage pathway in Paracoccus lichenicola

Class: Purine metabolism. Proteins placed by automatic annotation (unreviewed entries).

Sub-pathway: GMP from guanine
Step 1 of 1: hypoxanthine phosphoribosyltransferase (EC 2.4.2.8); xanthine phosphoribosyltransferase (EC 2.4.2.22). Genes: gpt (GIY56_04405, A0A6L6HK94)
  IMP + diphosphate = hypoxanthine + 5-phospho-alpha-D-ribose 1-diphosphate [RHEA:17973]
  GMP + diphosphate = guanine + 5-phospho-alpha-D-ribose 1-diphosphate [RHEA:25424]
  XMP + diphosphate = xanthine + 5-phospho-alpha-D-ribose 1-diphosphate [RHEA:10800]
